# Nutrient uptake > phosphorus assimilation > phosphate signalling > transcription factor (PHR1)

Organism: Lolium perenne
Source: MapMan bin assignment (PLAZA 5.0)

Genes assigned to this bin (2):
- V3.Lp_chr3_0G8260
- V3.Lp_chr4_0G21192

Identifier: 25.3.1.1
Parent bin: Nutrient uptake > phosphorus assimilation > phosphate signalling
